EMBL GEMs Xanthomonas translucens pv undulosa Xtu 4699: Valine, leucine and isoleucine degradation
Organism: Xanthomonas translucens pv undulosa Xtu 4699
4 reactions and 2 genes.
The model file names no subsystems; reactions are grouped by the subsystem or pathway that their identifiers have in BiGG, VMH, KEGG or MetaCyc, so a group may be only a fragment of its pathway.

1. 3-hydroxyacyl-CoA dehydratase (3-hydroxyisobutyryl-CoA) (mitochondria), EC 4.2.1.17
   H2O + 2-Methylprop-2-enoyl-CoA -> (S)-3-Hydroxyisobutyryl-CoA  (cytosol)

2. 2 Methylprop 2 enoyl CoA  2 Methylbut 2 enoyl CoA, EC 4.2.1.17
   H2O + Trans-2-Methylbut-2-enoyl-CoA <-> (S)-3-Hydroxy-2-methylbutyryl-CoA  (cytosol)

3. 3 hydroxyacyl CoA dehydrogenase  2 Methylacetoacetyl CoA, EC 1.1.1.35
   Nicotinamide adenine dinucleotide + (S)-3-Hydroxy-2-methylbutyryl-CoA <-> H+ + Nicotinamide adenine dinucleotide - reduced + 2-Methyl-3-acetoacetyl-CoA  (cytosol)
   Genes: WP_003468654.1

4. 2-Methylacetyl-CoA thiolase, EC 2.3.1.9
   Coenzyme A + 2-Methyl-3-acetoacetyl-CoA -> Acetyl-CoA + Propanoyl-CoA  (cytosol)
   Genes: WP_003468657.1

Genes: WP_003468654.1, WP_003468657.1